polyisoprenoid biosynthesis

Organism: Zea mays CML333
Source: MaizeGDB_E2P2_CML333 E2P2 pathway table (computationally predicted pathway/genome database)

Identifier: PWYQT-4449
Pathway class: Cofactor, Carrier, and Vitamin Biosynthesis
Linked pathways: geranyl diphosphate -> geranyl diphosphate biosynthesis; all-trans-nonaprenyl diphosphate -> plastoquinol-9 biosynthesis I

Summary (from the reference record of this pathway):
General Information: Polyisoprenoid alcohols, such as polyisoprenols, are ubiquitous (even though they can be minor components) in membranes of most living organisms from bacteria, plants and mammals. They are hydrophobic linear polymers, consisting of up to twenty isoprene residues or a hundred carbon atoms (or many more in plants especially), linked head-to-tail, with a hydroxy group at one end (α-residue) and a hydrogen atom at the other (ω-end). In, polyprenols the α-residue has a double bond, which distinguishes them from the a dolichols (or dihydropolyprenols) where the double bond in the α-residue is hydroxylated. Polyisoprenoid alcohols are further differentiated by the geometrical configuration of the double bonds into three subgroups: (i) ω-di-trans-poly-cis-α, ω-tri-trans-poly-cis-α (rubber) (both subgroups are represented by the a cis,trans-polyisoprenyl diphosphate branch of this pathway), and ω-all-trans-α (an all-trans-polyisoprenyl diphosphate branch). For many years, it was assumed that polyprenols were only present in bacteria and plants, especially photosynthetic tissues, whereas dolichols were found in mammals or yeasts, but it is now known that dolichols can also occur at low levels in bacteria and plants and polyprenols in animal cells. Within a given species, components of one chain-length may predominate, but other homologues are usually present. The chain length of the main polyisoprenoid alcohols varies from 11 isoprene units in eubacteria, to 16 or 17 in Drosophila, 15 and 16 in yeasts, 19 in hamsters and 20 in pigs and humans. In plants, the range is from 8 to 22 units, but some species of plant have an additional class of polyprenols with up to 5000 units (rubbers [PMID 10803889]). In tissues, polyisoprenoid alcohols can be present in the free form, esterified with acetate or fatty acids, phosphorylated or monoglycosylated phosphorylated (various forms), depending on species and tissue. In Arabidopsis and many other higher plants, one of the most common trans-polyisoprenol is all-trans-nonaprenyl diphosphate, which contains nine isoprene units and is essential in the biosynthesis of plant quinones, such as ubiquinone-9 (UQ-9) and plastoquinone-9 (PQ-9) [PMID 12437513]. Plastoquinone and ubiquinone are known to be major prenylquinones in plants. Plastoquinone is essential for photosynthetic electron transfer in the chloroplast and ubiquinone is essential for respiratory electron transfer in the mitochondrion. Both quinones have the isoprenylated tail in the quinone structure moiety and the length of the prenyl side chain differs between species. Most plants possess nine or 10 units of the isoprenoid side chain of plastoquinone and ubiquinone: Arabidopsis contains PQ-9 and UQ-9. Two polyprenyl diphosphate synthases catalyzing this reaction have been identified in Arabidopsis (SPS1 and SPS2). SPS1 was shown to catalyze the formation of a range of polyprenyl diphosphate products when incubated in the presence of isopentenyl diphosphate and (2E,6E)-farnesyl diphosphate or geranylgeranyl diphosphate [PMID 15653808].

Reactions in order:
1. geranyl diphosphate + 3-methylbut-3-en-1-yl diphosphate => (2E,6E)-farnesyl diphosphate + diphosphate (EC 2.5.1.10; FPPSYN-RXN)
   enzyme: (2E,6E)-farnesyl diphosphate synthase, encoded by Zm00026ab107520, Zm00026ab156540, Zm00026ab329010, Zm00026ab345850, Zm00026ab364450
2. (2E,6E)-farnesyl diphosphate + 3-methylbut-3-en-1-yl diphosphate => 2-cis,6-trans,10-trans-geranylgeranyl diphosphate + diphosphate (EC 2.5.1; RXN0-5180)
   no enzyme is linked to this step in the database
3. a di-trans, poly-cis-polyisoprenyl diphosphate + 3-methylbut-3-en-1-yl diphosphate => diphosphate + a di-trans, poly-cis-polyisoprenyl diphosphate (EC 2.5.1; UPPSYN-RXN)
   no enzyme is linked to this step in the database
   follows step 1
4. an all-trans-polyisoprenyl diphosphate + 3-methylbut-3-en-1-yl diphosphate => an all-trans-polyisoprenyl diphosphate + diphosphate (EC 2.5.1; OPPSYN-RXN)
   no enzyme is linked to this step in the database
   follows step 1

Genes (5): Zm00026ab107520, Zm00026ab156540, Zm00026ab329010, Zm00026ab345850, Zm00026ab364450
